Pectin degradation in Falsibacillus albus

Class: Glycan metabolism. Proteins placed by automatic annotation (unreviewed entries).

Sub-pathway: 2-dehydro-3-deoxy-D-gluconate from pectin
Step 4 of 5: 5-dehydro-4-deoxy-D-glucuronate isomerase (EC 5.3.1.17). Genes: kduI (D9X91_14610, A0A3L7JTX7)
  5-dehydro-4-deoxy-D-glucuronate = 3-deoxy-D-glycero-2,5-hexodiulosonate [RHEA:23896]
